# Bv6_127480_such targets

Organism: Beta vulgaris
Source: PlantRegMap
Method: promoter scan with the factor's binding motif, no further support

Genes with the motif in their promoter (135):
Bv1_013110_aqtq, Bv9_222300_eorp, Bv1_020650_aycs, Bv4_080520_asfa, Bv_001420_prpq, Bv6_139520_ghin, Bv3_050220_jecr, Bv2_027640_nymw, Bv1_019930_tifw, Bv9_209890_xqtk, Bv9_214830_suct, Bv5_102250_ufto, Bv7_168340_tgio, Bv7_158320_xxjn, Bv7_167830_wxxc, Bv9_204710_xrdc, Bv6_143440_gkuu, Bv1_020000_zuum, Bv_037781z6099, Bv2_039410_kezg, Bv1_020020_dmnk, Bv1_001021z5, Bv5_106160_fkpr, Bv5_098340_qamf, Bv4_094190_wifn,
Bv6_148340_qwiy, Bv4_076420_xtmr, Bv6_151080_eimp, Bv5_114970_qhdt, Bv6_145960_mtim, Bv2_041740_dnmd, Bv7_178060_kmwj, Bv8_192900_ktya, Bv6_145310_mqfw, Bv9_210090_souj, Bv1_006870_awct, Bv5_119730_meop, Bv2_027470_mdnf, Bv_029431z3246, Bv8_191340_aaqn, Bv6_143361z2009, Bv_001010_nrdw, Bv6_145590_kxwu, Bv5_102790_antt, Bv5_114980_pqeo, Bv4_079930_ydpt, Bv6_143080_ezxj, Bv6_152640_uuoh, Bv_006540_tyfw, Bv6_136230_oynk,
Bv3_051510_hnce, Bv3_059910_csuc, Bv8_199450_anra, Bv9_215370_upgn, Bv7_170250_srpw, Bv9_203400_hmut, Bv3_048190_mxcd, Bv3_067530_akxu, Bv4_092370_cxsc, Bv8_192860_jxyz, Bv_016130_tiqr, Bv9_222780_yeks, Bv9_208120_fmms, Bv7_172190_rxmz, Bv9_211520_yjxi, Bv7_165710_mpxy, Bv4_083380_fotx, Bv2_030380_zzga, Bv5_114960_icdk, Bv7_169270_ihzw, Bv_008511z266, Bv9_211250_pdnk, Bv_034111z4675, Bv7_172910_myap, Bv6_140280_ckch,
Bv2_038241z480, Bv_007131z219, Bv9_206790_yded, Bv5_107070_eocx, Bv1_012260_ektd, Bv5_102870_pjcq, Bv5_106170_wohi, Bv2_039400_pzzu, Bv9_209080_aeyz, Bv6_143100_teiq, Bv8_192150_merc, Bv5_100631z1321, Bv2_033120_umqq, Bv2_047110_nmcw, Bv5_120390_cyqn, Bv5_100631z1320, Bv8_191330_diqf, Bv3_052550_nuer, Bv5_099120_wmfg, Bv9_209731z3207, Bv_008650_oxxg, Bv2_039710_xjan, Bv8_181210_fdgq, Bv1_015520_tiyg, Bv2_044180_jshi,
Bv_003980_qncf, Bv3_050630_qytm, Bv9_204610_pyoh, Bv1_008820_agmt, Bv_026541z2563, Bv4_075410_nxqc, Bv9_209200_sify, Bv8_201670_oaqg, Bv2_041710_oxeu, Bv3_067620_ssfz, Bv5_098860_eofs, Bv5_112310_qjzd, Bv_040501z7439, Bv8_199680_hnrp, Bv3_064590_ezro, Bv8_195280_gwfj, Bv9_202680_nqhq, Bv9_214550_njyr, Bv_005110_zhcu, Bv3_067970_cuqn, Bv6_151760_mqwd, Bv8_184170_yijw, Bv9_216490_wffm, Bv9_223980_zpjn, Bv2_046140_kmmx,
Bv4_076800_fech, Bv3_049860_psyj, Bv2_023990_zwtx, Bv9_204910_qiis, Bv3_066620_jqso, Bv_035490_tiwc, Bv9_205330_redy, Bv_036541z5578, Bv9_218630_cejp, Bv6_146090_kigr
